Organism: Sphingomonas gei. Proteins placed by automatic annotation (unreviewed entries).

Sub-pathway: L-serine from 3-phospho-D-glycerate
Step 1 of 3: phosphoglycerate dehydrogenase (EC 1.1.1.95). Genes: E5A73_12505 (A0A4S1XCT0)
  (2R)-3-phosphoglycerate + NAD(+) = 3-phosphooxypyruvate + NADH + H(+) [RHEA:12641]
Step 2 of 3: phosphoserine transaminase (EC 2.6.1.52). Genes: E5A73_12510 (A0A4S1XFA9)
  O-phospho-L-serine + 2-oxoglutarate = 3-phosphooxypyruvate + L-glutamate [RHEA:14329]
Step 3 of 3: phosphoserine phosphatase (EC 3.1.3.3). Genes: serB (E5A73_15240, A0A4S1XAB3)
  O-phospho-D-serine + H2O = D-serine + phosphate [RHEA:24873]
  O-phospho-L-serine + H2O = L-serine + phosphate [RHEA:21208]

Pathway: L-serine biosynthesis (amino-acid biosynthesis) in Sphingomonas gei.
